Benzoate degradation - Arthrobacter sunyaminii
KEGG pathway asun00362
Organism: Arthrobacter sunyaminii (Prokaryotes > Bacteria > Actinomycetota > Arthrobacter)
The steps and any description are KEGG's general ones. This genome's genes are matched to them by orthology.
Class: Metabolism > Xenobiotics biodegradation and metabolism

## Reactions
- 2-Hydroxycyclohexane-1-carbonyl-CoA => 2-Oxocyclohexane-1-carbonyl-CoA. 2-Hydroxycyclohexane-1-carbonyl-CoA + NAD+ <=> 2-Oxocyclohexane-1-carbonyl-CoA + NADH + H+ (R05582, EC 1.1.1.-). Catalysed by 2-hydroxycyclohexanecarboxyl-CoA dehydrogenase: KG104_02010.
- 2-Oxo-2,3-dihydrofuran-5-acetate => 3-Oxoadipate. 2-Oxo-2,3-dihydrofuran-5-acetate + H2O <=> 3-Oxoadipate (R02991, EC 3.1.1.24). Catalysed by 3-oxoadipate enol-lactonase / 4-carboxymuconolactone decarboxylase: KG104_14430.
- Catechol => 2-Hydroxymuconate semialdehyde. Catechol + Oxygen <=> 2-Hydroxymuconate semialdehyde (R00816, EC 1.13.11.2). Catalysed by catechol 2,3-dioxygenase: KG104_11970.
- 2-Hydroxymuconate semialdehyde => 2-Hydroxy-2,4-pentadienoate. 2-Hydroxy-2,4-pentadienoate + Formate <=> 2-Hydroxymuconate semialdehyde + H2O (R02604, EC 3.7.1.9). Catalysed by 2-hydroxymuconate-semialdehyde hydrolase: KG104_01700.
- 2-Hydroxy-2,4-pentadienoate => 4-Hydroxy-2-oxopentanoate. 2-Hydroxy-2,4-pentadienoate + H2O <=> 4-Hydroxy-2-oxopentanoate (R02601, EC 4.2.1.80). Catalysed by 2-keto-4-pentenoate hydratase: KG104_04180, KG104_01725.
- 4-Hydroxy-2-oxopentanoate => Acetaldehyde + Pyruvate. Acetaldehyde + Pyruvate <=> 4-Hydroxy-2-oxopentanoate (R00750, EC 4.1.3.39). Catalysed by 4-hydroxy 2-oxovalerate aldolase: dmpG (KG104_04170), dmpG (KG104_01715).
- Acetaldehyde <=> Acetyl-CoA. Acetaldehyde + CoA + NAD+ <=> Acetyl-CoA + NADH + H+ (R00228, EC 1.2.1.10). Catalysed by acetaldehyde dehydrogenase: KG104_04175, KG104_01720.
- 3-Oxoadipate => 3-Oxoadipyl-CoA. Succinyl-CoA + 3-Oxoadipate <=> Succinate + 3-Oxoadipyl-CoA (R02990, EC 2.8.3.6). Catalysed by 3-oxoadipate CoA-transferase, alpha subunit: KG104_14415; 3-oxoadipate CoA-transferase, beta subunit: KG104_14410.
- 3-Oxoadipyl-CoA => Succinyl-CoA + Acetyl-CoA. Succinyl-CoA + Acetyl-CoA <=> CoA + 3-Oxoadipyl-CoA (R00829, EC 2.3.1.16). Catalysed by acetyl-CoA acyltransferase: KG104_07500.
- 3,4-Dihydroxybenzoate => 3-Carboxy-cis,cis-muconate. 3,4-Dihydroxybenzoate + Oxygen <=> 3-Carboxy-cis,cis-muconate (R01631, EC 1.13.11.3). Catalysed by protocatechuate 3,4-dioxygenase, alpha subunit: pcaG (KG104_14440); protocatechuate 3,4-dioxygenase, beta subunit: pcaH (KG104_14445).
- 3-Carboxy-cis,cis-muconate => 2-Carboxy-2,5-dihydro-5-oxofuran-2-acetate. 2-Carboxy-2,5-dihydro-5-oxofuran-2-acetate <=> 3-Carboxy-cis,cis-muconate (R03307, EC 5.5.1.2). Catalysed by 3-carboxy-cis,cis-muconate cycloisomerase: KG104_14435.
- 2-Carboxy-2,5-dihydro-5-oxofuran-2-acetate <=> 2-Oxo-2,3-dihydrofuran-5-acetate. 2-Carboxy-2,5-dihydro-5-oxofuran-2-acetate <=> 2-Oxo-2,3-dihydrofuran-5-acetate + CO2 (R03470, EC 4.1.1.44). Catalysed by 4-carboxymuconolactone decarboxylase: KG104_02015; 3-oxoadipate enol-lactonase / 4-carboxymuconolactone decarboxylase: KG104_14430.
- 4-Hydroxybenzoate <=> 3,4-Dihydroxybenzoate. 4-Hydroxybenzoate + Oxygen + NADPH + H+ <=> 3,4-Dihydroxybenzoate + NADP+ + H2O (R01298, EC 1.14.13.2). Catalysed by p-hydroxybenzoate 3-monooxygenase: KG104_14450.
- 4-Hydroxybenzoyl-CoA => 4-Hydroxybenzoate. 4-Hydroxybenzoyl-CoA + H2O <=> 4-Hydroxybenzoate + CoA (R01301, EC 3.1.2.23). Catalysed by 4-hydroxybenzoyl-CoA thioesterase: KG104_08850.
- 3-Oxopimeloyl-CoA => Glutaryl-CoA. 3-Oxopimeloyl-CoA + CoA <=> Glutaryl-CoA + Acetyl-CoA (R05586, EC 2.3.1.16). Catalysed by acetyl-CoA acyltransferase: KG104_07500.
- Glutaryl-CoA => Crotonoyl-CoA. Glutaryl-CoA + Electron-transferring flavoprotein <=> Crotonoyl-CoA + Reduced electron-transferring flavoprotein + CO2 (R02488, EC 1.3.8.6). Catalysed by glutaryl-CoA dehydrogenase: KG104_05825, KG104_08780, KG104_14690, KG104_01530.
- Crotonoyl-CoA => (S)-3-Hydroxybutanoyl-CoA. (S)-3-Hydroxybutanoyl-CoA <=> Crotonoyl-CoA + H2O (R03026, EC 4.2.1.17). Catalysed by enoyl-CoA hydratase: KG104_10145.
- (S)-3-Hydroxybutanoyl-CoA => Acetoacetyl-CoA. (S)-3-Hydroxybutanoyl-CoA + NADP+ <=> Acetoacetyl-CoA + NADPH + H+ (R01976, EC 1.1.1.157). Catalysed by 3-hydroxybutyryl-CoA dehydrogenase: KG104_15425, KG104_17290.
- Acetoacetyl-CoA => Acetyl-CoA. 2 Acetyl-CoA <=> CoA + Acetoacetyl-CoA (R00238, EC 2.3.1.16, 2.3.1.9). Catalysed by acetyl-CoA C-acetyltransferase: KG104_07625, KG104_08910, KG104_08975, KG104_09555, KG104_14465; acetyl-CoA acyltransferase: KG104_07500.
- 3-Hydroxybenzoate => 2,5-Dihydroxybenzoate. 3-Hydroxybenzoate + Oxygen + NADH + H+ <=> 2,5-Dihydroxybenzoate + NAD+ + H2O (R02589, EC 1.14.13.24). Catalysed by 3-hydroxybenzoate 6-monooxygenase: KG104_03590.
- 3-Sulfocatechol => 2-Hydroxymuconate. 3-Sulfocatechol + Oxygen + H2O <=> 2-Hydroxymuconate + Sulfite (R07795, EC 1.13.11.2). Catalysed by catechol 2,3-dioxygenase: KG104_11970.

## Modules complete in this genome
- Catechol meta-cleavage, catechol => acetyl-CoA / 4-methylcatechol => propanoyl-CoA (M00569)
